Glutathione conjugation

Organism: Bos taurus
Source: Reactome R-BTA-156590; GO: glutathione derivative biosynthetic process (GO:1901687)

Inferred computationally, by protein orthology, from the curated human pathway; names of forms and residue numbers follow that pathway's proteins.

Parent pathway: Phase II - Conjugation of compounds
Sub-pathways:
- Glutathione synthesis and recycling

Steps (the source gives no order; links and order are inferred where one step's product is used by another):

(1) ESD dimer hydrolyses S-FGSH to GSH
Inputs: S-FGSH + H2O
Outputs: GSH + formate
Location: endoplasmic reticulum lumen
Catalyst: ESD dimer, S-formylglutathione hydrolase activity (EC 3.1.2.12)
Where:
  S-FGSH = S-formylglutathione
  GSH = glutathione
  ESD dimer = complex of 2 ESD
Evidence (PubMed): 3770744, 4768551
Followed by: step 2

(2) MGST trimers conjugate GSH with luminal substrates
Inputs: GSH + electrophilic substrate
Outputs: electrophilic substrate:SG
Location: endoplasmic reticulum lumen
Catalyst: MGST trimers [endoplasmic reticulum membrane], glutathione transferase activity (EC 2.5.1.18)
Where:
  electrophilic substrate = any of AFXBO, EtO, NABQI
  AFXBO = aflatoxin B1 exo-8,9-epoxide
  EtO = oxirane
  NABQI = N-acetyl-1,4-benzoquinone imine
  electrophilic substrate:SG = any of Aflatoxin exo-8,9-oxide glutathione conjugate, S-(2-hydroxyethyl)glutathione, ACAP-GSH
  Aflatoxin exo-8,9-oxide glutathione conjugate = 8,9-dihydro-8-(S-glutathionyl)-9-hydroxyaflatoxin B1
  ACAP-GSH = acetaminophen glutathione conjugate
  MGST trimers = any of MGST1 trimer, MGST2 trimer, MGST3 trimer
  MGST1 trimer = complex of 3 MGST1(1-155)
  MGST2 trimer = complex of 3 MGST2
  MGST3 trimer = complex of 3 MGST3
Evidence (PubMed): 8812420, 8703034, 3372534, 11904223, 9278457
Follows, from another pathway: Ethylene oxidized to Ethylene oxide (in Xenobiotics); Acetaminophen oxidised to N-acetylbenzoquinoneimine (NAPQI) (in CYP2E1 reactions); GSS:Mg2+ dimer synthesizes GSH (in Glutathione synthesis and recycling); CYP1A2,3A4,3A5,2A13 oxidise AFB1 to AFXBO (in Aflatoxin activation and detoxification)

(3) Glutathione conjugation of cytosolic substrates
Inputs: Electrophilic substrate + GSH
Outputs: electrophilic substrate:SG
Location: cytosol
Catalyst: GST dimers, glutathione transferase activity (EC 2.5.1.18)
Where:
  Electrophilic substrate = any of BPDE, NABQI, CDNB
  BPDE = benzo[a]pyrene diol epoxide I
  CDNB = 1-chloro-2,4-dinitrobenzene
  GST dimers = any of GSTA1 dimer, GST A4 dimer, GSTM1 dimer, GSTM2 dimer, GSTM3 dimer, GSTM4 dimer, GSTM5 dimer, GSTO1 dimer, GSTO2 dimer, GSTP1 dimer, GSTT1 dimer, GSTZ1 dimer, HPGDS dimer, GSTA5 dimer
  GSTA1 dimer = complex of 2 Homologues of GSTA1
  Homologues of GSTA1 = any of GSTA1(2-222), GSTA5(2-222), GSTA1 (GSTA2)
  GST A4 dimer = complex of 2 GSTA4
  GSTM1 dimer = complex of 2 GSTM4(2-218)
  GSTM2 dimer = complex of 2 Homologues of GSTM2
  Homologues of GSTM2 = any of LOC327709(2-218), LOC100295687
  GSTM3 dimer = complex of 2 GSTM3
  GSTM4 dimer = complex of 2 LOC327709(1-218)
  GSTM5 dimer = complex of 2 GSTM4(1-218)
  GSTO1 dimer = complex of 2 LOC785216
  GSTO2 dimer = complex of 2 GSTO2
  GSTP1 dimer = complex of 2 LOC281806
  GSTT1 dimer = complex of 2 GSTT1
  GSTZ1 dimer = complex of 2 A0A3Q1MEZ2
  HPGDS dimer = complex of 2 HPGDS
  GSTA5 dimer = complex of 2 Homologues of GSTA5
  Homologues of GSTA5 = any of GSTA1(1-222), GSTA5(1-222), GSTA5 (GSTA2)
Evidence (PubMed): 21106529, 11327815, 8431482, 8203914, 20085333, 22522127, 16298388, 9551553, 10329152, 8182750, 12627223, 10587441, 21668448, 12211029, 20083122, 9839448, 16548513, 12042665, 16081649, 8331657, 10783391
Follows, from another pathway: GSS:Mg2+ dimer synthesizes GSH (in Glutathione synthesis and recycling)

(4) AKR1A1 oxidises BaPtDHD to BaP-7,8-dione
Inputs: BaPtDHD + NADP+
Outputs: NADPH + BaP-7,8-dione
Location: cytosol
Catalyst: AKR1A1, alcohol dehydrogenase (NADP+) activity (EC 1.1.1.2)
Where:
  BaPtDHD = benzo[a]pyrene-cis-7,8-dihydrodiol
  BaP-7,8-dione = benzo[a]pyrene-7,8-dione
Evidence (PubMed): 23162467

(5) GSTK1 dimer transfers GS from GSH to CDNB
Inputs: GSH + CDNB
Outputs: HCl + DNPSG
Location: mitochondrial matrix
Catalyst: GSTK1 dimer, glutathione transferase activity (EC 2.5.1.18)
Where:
  HCl = hydrogen chloride
  DNPSG = S-(2,4-dinitrophenyl)glutathione(1-)
  GSTK1 dimer = complex of 2 GSTK1(1-226)
Evidence (PubMed): 14742434

Participating genes (sub-pathways included) (32): A0A3Q1MC53, A0A3Q1MEZ2, A0A3Q1MFF5, AKR1A1, CHAC1, CHAC2, CNDP2, ESD, GCLC, GCLM, GGCT, GGT1, GGT5, GGT7, GSS, GSTA1, GSTA2, GSTA4, GSTA5, GSTK1, GSTM3, GSTM4, GSTO2, GSTT1, HPGDS, LOC100295687, LOC281806, LOC327709, LOC785216, MGST1, MGST2, MGST3